Organism: Klebsiella pneumoniae subsp. ozaenae. Proteins placed by automatic annotation (unreviewed entries).

Sub-pathway: glycerone phosphate from L-rhamnose
Step 1 of 3: L-rhamnose isomerase (EC 5.3.1.14). Genes: rhaA (NCTC5050_03424, A0A378AV13)
  L-rhamnopyranose = L-rhamnulose [RHEA:23160]
Step 2 of 3: rhamnulokinase (EC 2.7.1.5). Genes: rhaB (NCTC5050_03425, A0A378AV30)
  L-rhamnulose + ATP = L-rhamnulose 1-phosphate + ADP + H(+) [RHEA:20117]
Step 3 of 3: rhamnulose-1-phosphate aldolase (EC 4.1.2.19). Genes: rhaD (NCTC5050_03423, A0A378B986)
  L-rhamnulose 1-phosphate = (S)-lactaldehyde + dihydroxyacetone phosphate [RHEA:19689]

Pathway: L-rhamnose degradation (carbohydrate degradation) in Klebsiella pneumoniae subsp. ozaenae.
